Lysine biosynthesis - Gordonia iterans
KEGG pathway git00300
Organism: Gordonia iterans (Prokaryotes > Bacteria > Actinomycetota > Gordonia)
Projected from a reference pathway through KEGG orthologs, so not all of it need apply to this organism.
Class: Metabolism > Amino acid metabolism

Lysine biosynthesis, succinyl-DAP pathway, aspartate => lysine (module M00016, complete in this genome):
1. L-Aspartate => 4-Phospho-L-aspartate. ATP + L-Aspartate <=> ADP + 4-Phospho-L-aspartate (R00480, EC 2.7.2.4). Catalysed by aspartate kinase: C6V83_02775.
2. 4-Phospho-L-aspartate => L-Aspartate 4-semialdehyde. L-Aspartate 4-semialdehyde + Orthophosphate + NADP+ <=> 4-Phospho-L-aspartate + NADPH + H+ (R02291, EC 1.2.1.11). Catalysed by aspartate-semialdehyde dehydrogenase: C6V83_02780.
3. L-Aspartate 4-semialdehyde => (2S,4S)-4-Hydroxy-2,3,4,5-tetrahydrodipicolinate. L-Aspartate 4-semialdehyde + Pyruvate <=> (2S,4S)-4-Hydroxy-2,3,4,5-tetrahydrodipicolinate + H2O (R10147, EC 4.3.3.7). Catalysed by 4-hydroxy-tetrahydrodipicolinate synthase: dapA (C6V83_09460).
4. (2S,4S)-4-Hydroxy-2,3,4,5-tetrahydrodipicolinate => 2,3,4,5-Tetrahydrodipicolinate. 2,3,4,5-Tetrahydrodipicolinate + NAD+ + H2O <=> (2S,4S)-4-Hydroxy-2,3,4,5-tetrahydrodipicolinate + NADH + H+ (R04198, EC 1.17.1.8). Catalysed by 4-hydroxy-tetrahydrodipicolinate reductase: C6V83_09355. Alternatively: 2,3,4,5-Tetrahydrodipicolinate + NADP+ + H2O <=> (2S,4S)-4-Hydroxy-2,3,4,5-tetrahydrodipicolinate + NADPH + H+ (R04199, EC 1.17.1.8). Catalysed by 4-hydroxy-tetrahydrodipicolinate reductase: C6V83_09355.
5. 2,3,4,5-Tetrahydrodipicolinate => N-Succinyl-2-L-amino-6-oxoheptanedioate. Succinyl-CoA + 2,3,4,5-Tetrahydrodipicolinate + H2O <=> CoA + N-Succinyl-2-L-amino-6-oxoheptanedioate (R04365, EC 2.3.1.117). Catalysed by 2,3,4,5-tetrahydropyridine-2,6-dicarboxylate N-succinyltransferase: dapD (C6V83_14720).
6. N-Succinyl-2-L-amino-6-oxoheptanedioate <=> N-Succinyl-LL-2,6-diaminoheptanedioate. N-Succinyl-LL-2,6-diaminoheptanedioate + 2-Oxoglutarate <=> N-Succinyl-2-L-amino-6-oxoheptanedioate + L-Glutamate (R04475, EC 2.6.1.17). Catalysed by acetylornithine/N-succinyldiaminopimelate aminotransferase: C6V83_12115; N-succinyldiaminopimelate aminotransferase: C6V83_04690.
7. N-Succinyl-LL-2,6-diaminoheptanedioate => LL-2,6-Diaminoheptanedioate. N-Succinyl-LL-2,6-diaminoheptanedioate + H2O <=> Succinate + LL-2,6-Diaminoheptanedioate (R02734, EC 3.5.1.18). Catalysed by succinyl-diaminopimelate desuccinylase: C6V83_03470, C6V83_14715.
8. LL-2,6-Diaminoheptanedioate <=> meso-2,6-Diaminoheptanedioate (R02735, EC 5.1.1.7). Catalysed by diaminopimelate epimerase: C6V83_09580.
9. meso-2,6-Diaminoheptanedioate => L-Lysine. meso-2,6-Diaminoheptanedioate <=> L-Lysine + CO2 (R00451, EC 4.1.1.20). Catalysed by diaminopimelate decarboxylase: lysA (C6V83_07590).

Further reactions:
meso-2,6-Diaminoheptanedioate => UDP-N-acetylmuramoyl-L-alanyl-gamma-D-glutamyl-meso-2,6-diaminopimelate. ATP + UDP-N-acetylmuramoyl-L-alanyl-D-glutamate + meso-2,6-Diaminoheptanedioate <=> ADP + Orthophosphate + UDP-N-acetylmuramoyl-L-alanyl-gamma-D-glutamyl-meso-2,6-diaminopimelate (R02788, EC 6.3.2.13). Catalysed by UDP-N-acetylmuramoyl-L-alanyl-D-glutamate--2,6-diaminopimelate ligase: C6V83_12775.
UDP-N-acetylmuramoyl-L-alanyl-gamma-D-glutamyl-meso-2,6-diaminopimelate => UDP-N-acetylmuramoyl-L-alanyl-D-glutamyl-6-carboxy-L-lysyl-D-alanyl-D-alanine. ATP + UDP-N-acetylmuramoyl-L-alanyl-gamma-D-glutamyl-meso-2,6-diaminopimelate + D-Alanyl-D-alanine <=> ADP + Orthophosphate + UDP-N-acetylmuramoyl-L-alanyl-D-glutamyl-6-carboxy-L-lysyl-D-alanyl-D-alanine (R04617, EC 6.3.2.10). Catalysed by UDP-N-acetylmuramoyl-tripeptide--D-alanyl-D-alanine ligase: C6V83_02530.
L-Homoserine <=> L-Aspartate 4-semialdehyde. L-Homoserine + NAD+ <=> L-Aspartate 4-semialdehyde + NADH + H+ (R01773, EC 1.1.1.3). Catalysed by homoserine dehydrogenase: C6V83_07595.
L-Homoserine <=> L-Aspartate 4-semialdehyde. L-Homoserine + NADP+ <=> L-Aspartate 4-semialdehyde + NADPH + H+ (R01775, EC 1.1.1.3). Catalysed by homoserine dehydrogenase: C6V83_07595.

Compounds on the reference map, across all species:
Acetyl-CoA; 2-Oxoglutarate; L-Lysine; L-Aspartate; L-Homoserine; 2-Oxoadipate; L-Aspartate 4-semialdehyde; N6-(L-1,3-Dicarboxypropyl)-L-lysine; LL-2,6-Diaminoheptanedioate; meso-2,6-Diaminoheptanedioate; L-2-Aminoadipate; (R)-2-Hydroxybutane-1,2,4-tricarboxylate; 4-Phospho-L-aspartate; L-2-Amino-6-oxoheptanedioate; 2,3,4,5-Tetrahydrodipicolinate; (Z)-But-1-ene-1,2,4-tricarboxylate; L-2-Aminoadipate 6-semialdehyde; N6-Acetyl-LL-2,6-diaminoheptanedioate; N-Succinyl-LL-2,6-diaminoheptanedioate; N-Succinyl-2-L-amino-6-oxoheptanedioate; UDP-N-acetylmuramoyl-L-alanyl-gamma-D-glutamyl-meso-2,6-diaminopimelate; UDP-N-acetylmuramoyl-L-alanyl-D-glutamyl-6-carboxy-L-lysyl-D-alanyl-D-alanine; alpha-Aminoadipoyl-S-acyl enzyme; N-Acetyl-L-2-amino-6-oxopimelate; L-2-Aminoadipate adenylate; Homoisocitrate; L-Pyrrolysine; LysW-gamma-L-alpha-aminoadipate; LysW-gamma-L-alpha-aminoadipyl 6-phosphate; LysW-gamma-L-alpha-aminoadipate 6-semialdehyde; LysW-gamma-L-lysine; (2S,4S)-4-Hydroxy-2,3,4,5-tetrahydrodipicolinate; (2R,3R)-3-Methylornithine; (2R,3R)-3-Methylornithinyl-N6-lysine; (2R,3R)-3-Methylglutamyl-5-semialdehyde-N6-lysine

Modules complete in this genome:
Lysine biosynthesis, succinyl-DAP pathway, aspartate => lysine (M00016)

Related pathways:
Glycolysis / Gluconeogenesis; Citrate cycle (TCA cycle); Alanine, aspartate and glutamate metabolism; Glycine, serine and threonine metabolism; Lysine degradation; Peptidoglycan biosynthesis; Pyruvate metabolism
